A KEGG organism pathway
Organism: Flavobacterium magnum (Prokaryotes > Bacteria > Bacteroidota > Flavobacterium)
The steps and any description are KEGG's general ones. This genome's genes are matched to them by orthology.
Only part of this genome's gene assignments is listed here.

Reactions
UDP-N-acetyl-alpha-D-glucosamine => UDP-N-acetyl-3-(1-carboxyvinyl)-D-glucosamine. Phosphoenolpyruvate + UDP-N-acetyl-alpha-D-glucosamine <=> UDP-N-acetyl-3-(1-carboxyvinyl)-D-glucosamine + Orthophosphate (R00660, EC 2.5.1.7). Catalysed by UDP-N-acetylglucosamine 1-carboxyvinyltransferase: murA (HYN48_15035).
UDP-N-acetyl-3-(1-carboxyvinyl)-D-glucosamine => UDP-N-acetylmuramate. UDP-N-acetylmuramate + NAD+ <=> UDP-N-acetyl-3-(1-carboxyvinyl)-D-glucosamine + NADH + H+ (R03191, EC 1.3.1.98). Catalysed by UDP-N-acetylmuramate dehydrogenase: HYN48_07575.
UDP-N-acetylmuramate => UDP-N-acetylmuramoyl-L-alanine. ATP + UDP-N-acetylmuramate + L-Alanine <=> ADP + Orthophosphate + UDP-N-acetylmuramoyl-L-alanine (R03193, EC 6.3.2.8). Catalysed by UDP-N-acetylmuramate--alanine ligase: HYN48_01335.
UDP-N-acetylmuramoyl-L-alanine => UDP-N-acetylmuramoyl-L-alanyl-D-glutamate. ATP + UDP-N-acetylmuramoyl-L-alanine + D-Glutamate <=> ADP + Orthophosphate + UDP-N-acetylmuramoyl-L-alanyl-D-glutamate (R02783, EC 6.3.2.9). Catalysed by UDP-N-acetylmuramoylalanine--D-glutamate ligase: murD (HYN48_01350).
UDP-N-acetylmuramoyl-L-alanyl-gamma-D-glutamyl-L-lysine + D-Alanyl-D-alanine => UDPMurNAc(oyl-L-Ala-D-gamma-Glu-L-Lys-D-Ala-D-Ala). ATP + UDP-N-acetylmuramoyl-L-alanyl-gamma-D-glutamyl-L-lysine + D-Alanyl-D-alanine <=> ADP + Orthophosphate + UDPMurNAc(oyl-L-Ala-D-gamma-Glu-L-Lys-D-Ala-D-Ala) (R04573, EC 6.3.2.10). Catalysed by Alr-MurF fusion protein: HYN48_04065; UDP-N-acetylmuramoyl-tripeptide--D-alanyl-D-alanine ligase: HYN48_06210.
UDPMurNAc(oyl-L-Ala-D-gamma-Glu-L-Lys-D-Ala-D-Ala) + di-trans,poly-cis-Undecaprenyl phosphate => MurAc(oyl-L-Ala-D-gamma-Glu-L-Lys-D-Ala-D-Ala)-diphospho-undecaprenol. UDPMurNAc(oyl-L-Ala-D-gamma-Glu-L-Lys-D-Ala-D-Ala) + di-trans,poly-cis-Undecaprenyl phosphate <=> UMP + MurAc(oyl-L-Ala-D-gamma-Glu-L-Lys-D-Ala-D-Ala)-diphospho-undecaprenol (R05629, EC 2.7.8.13). Catalysed by phospho-N-acetylmuramoyl-pentapeptide-transferase: HYN48_01355.
MurAc(oyl-L-Ala-D-gamma-Glu-L-Lys-D-Ala-D-Ala)-diphospho-undecaprenol => Undecaprenyl-diphospho-N-acetylmuramoyl-(N-acetylglucosamine)-L-alanyl-gamma-D-glutamyl-L-lysyl-D-alanyl-D-alanine. MurAc(oyl-L-Ala-D-gamma-Glu-L-Lys-D-Ala-D-Ala)-diphospho-undecaprenol + UDP-N-acetyl-alpha-D-glucosamine <=> Undecaprenyl-diphospho-N-acetylmuramoyl-(N-acetylglucosamine)-L-alanyl-gamma-D-glutamyl-L-lysyl-D-alanyl-D-alanine + UDP (R05662, EC 2.4.1.227). Catalysed by UDP-N-acetylglucosamine--N-acetylmuramyl-(pentapeptide) pyrophosphoryl-undecaprenol N-acetylglucosamine transferase: murG (HYN48_01340).
UDP-N-acetylmuramoyl-L-alanyl-D-glutamate => UDP-N-acetylmuramoyl-L-alanyl-gamma-D-glutamyl-meso-2,6-diaminopimelate. ATP + UDP-N-acetylmuramoyl-L-alanyl-D-glutamate + meso-2,6-Diaminoheptanedioate <=> ADP + Orthophosphate + UDP-N-acetylmuramoyl-L-alanyl-gamma-D-glutamyl-meso-2,6-diaminopimelate (R02788, EC 6.3.2.13). Catalysed by UDP-N-acetylmuramoyl-L-alanyl-D-glutamate--2,6-diaminopimelate ligase: HYN48_01360.
UDP-N-acetylmuramoyl-L-alanyl-gamma-D-glutamyl-meso-2,6-diaminopimelate + D-Alanyl-D-alanine => UDP-N-acetylmuramoyl-L-alanyl-D-glutamyl-6-carboxy-L-lysyl-D-alanyl-D-alanine. ATP + UDP-N-acetylmuramoyl-L-alanyl-gamma-D-glutamyl-meso-2,6-diaminopimelate + D-Alanyl-D-alanine <=> ADP + Orthophosphate + UDP-N-acetylmuramoyl-L-alanyl-D-glutamyl-6-carboxy-L-lysyl-D-alanyl-D-alanine (R04617, EC 6.3.2.10). Catalysed by Alr-MurF fusion protein: HYN48_04065; UDP-N-acetylmuramoyl-tripeptide--D-alanyl-D-alanine ligase: HYN48_06210.
UDP-N-acetylmuramoyl-L-alanyl-D-glutamyl-6-carboxy-L-lysyl-D-alanyl-D-alanine + di-trans,poly-cis-Undecaprenyl phosphate => Undecaprenyl-diphospho-N-acetylmuramoyl-L-alanyl-D-glutamyl-meso-2,6-diaminopimeloyl-D-alanyl-D-alanine. UDP-N-acetylmuramoyl-L-alanyl-D-glutamyl-6-carboxy-L-lysyl-D-alanyl-D-alanine + di-trans,poly-cis-Undecaprenyl phosphate <=> UMP + Undecaprenyl-diphospho-N-acetylmuramoyl-L-alanyl-D-glutamyl-meso-2,6-diaminopimeloyl-D-alanyl-D-alanine (R05630, EC 2.7.8.13). Catalysed by phospho-N-acetylmuramoyl-pentapeptide-transferase: HYN48_01355.
Undecaprenyl-diphospho-N-acetylmuramoyl-L-alanyl-D-glutamyl-meso-2,6-diaminopimeloyl-D-alanyl-D-alanine => Undecaprenyl-diphospho-N-acetylmuramoyl-(N-acetylglucosamine)-L-alanyl-D-glutamyl-meso-2,6-diaminopimeloyl-D-alanyl-D-alanine. Undecaprenyl-diphospho-N-acetylmuramoyl-L-alanyl-D-glutamyl-meso-2,6-diaminopimeloyl-D-alanyl-D-alanine + UDP-N-acetyl-alpha-D-glucosamine <=> Undecaprenyl-diphospho-N-acetylmuramoyl-(N-acetylglucosamine)-L-alanyl-D-glutamyl-meso-2,6-diaminopimeloyl-D-alanyl-D-alanine + UDP (R05032, EC 2.4.1.227). Catalysed by UDP-N-acetylglucosamine--N-acetylmuramyl-(pentapeptide) pyrophosphoryl-undecaprenol N-acetylglucosamine transferase: murG.
UDP-N-acetyl-3-(1-carboxyvinyl)-D-glucosamine => UDP-N-acetylmuramate. UDP-N-acetylmuramate + NADP+ <=> UDP-N-acetyl-3-(1-carboxyvinyl)-D-glucosamine + NADPH + H+ (R03192, EC 1.3.1.98). Catalysed by UDP-N-acetylmuramate dehydrogenase: HYN48_07575.
D-Alanine <=> D-Alanyl-D-alanine. ATP + 2 D-Alanine <=> ADP + Orthophosphate + D-Alanyl-D-alanine (R01150, EC 6.3.2.4). Catalysed by D-alanine-D-alanine ligase: HYN48_09685.
di-trans,poly-cis-Undecaprenyl diphosphate => di-trans,poly-cis-Undecaprenyl phosphate. di-trans,poly-cis-Undecaprenyl diphosphate + H2O <=> di-trans,poly-cis-Undecaprenyl phosphate + Orthophosphate (R05627, EC 3.6.1.27). Catalysed by undecaprenyl-diphosphatase: HYN48_02230; undecaprenyl-diphosphatase: HYN48_01455.

Other genes on the map
HYN48_01365: penicillin-binding protein [K03587; EC 3.4.16.4]
HYN48_01345: cell division protein FtsW [K03588; EC 2.4.99.28]
HYN48_04020: monofunctional biosynthetic peptidoglycan transglycosylase [K03814; EC 2.4.99.28]
HYN48_03330: penicillin-binding protein [K05366; EC 2.4.99.28, 3.4.16.4]
pbpC (HYN48_02610): penicillin-binding protein 1C [K05367; EC 2.4.99.28]
HYN48_05645: penicillin-binding protein 2 [K05515; EC 3.4.16.4]

The pathway described above: Peptidoglycan biosynthesis - Flavobacterium magnum
KEGG pathway fmg00550
Class: Metabolism > Glycan biosynthesis and metabolism

Peptidoglycan is a macromolecule made of long aminosugar strands cross-linked by short peptides. It forms the cell wall in bacteria surrounding the cytoplasmic membrane. The glycan strands are typically comprised of repeating N-acetylglucosamine (GlcNAc) and N-acetylmuramic acid (MurNAc) disaccharides. Each MurNAc is linked to a peptide of three to five amino acid residues. Disaccharide subunits are first assembled on the cytoplasmic side of the bacterial membrane on a polyisoprenoid anchor (lipid I and II). Polymerization of disaccharide subunits by transglycosylases and cross-linking of glycan strands by transpeptidases occur on the other side of the membrane. Bacterial cell wall biosynthesis inhibitors form a major class of antibiotics.
